Organism: Liparis tanakae. Proteins placed by automatic annotation (unreviewed entries).

Sub-pathway: L-serine from 3-phospho-D-glycerate
Step 2 of 3: phosphoserine transaminase (EC 2.6.1.52). Genes: PSAT1 (EYF80_023242, A0A4Z2HL68)
  O-phospho-L-serine + 2-oxoglutarate = 3-phosphooxypyruvate + L-glutamate [RHEA:14329]
  4-(phosphooxy)-L-threonine + 2-oxoglutarate = (R)-3-hydroxy-2-oxo-4-phosphooxybutanoate + L-glutamate [RHEA:16573]
Step 3 of 3: phosphoserine phosphatase (EC 3.1.3.3). Genes: PSPH (EYF80_014323, A0A4Z2ICR2)
  O-phospho-L-serine + H2O = L-serine + phosphate [RHEA:21208]
  O-phospho-D-serine + H2O = D-serine + phosphate [RHEA:24873]

Pathway: L-serine biosynthesis (amino-acid biosynthesis) in Liparis tanakae.
